Purine salvage in Methanobacterium lacus AL-21

Genome GCF_000191585.1 (Euryarchaeota); 2 of 5 orthologous groups present.

- XapA, Purine nucleoside phosphorylase (COG0005; EC 2.4.2.1): METBO_RS02835 (WP_013644158.1, 253 aa)
  (1) a purine D-ribonucleoside + phosphate = a purine nucleobase + alpha-D-ribose 1-phosphate. (2) a purine 2'-deoxy-D-ribonucleoside + phosphate = a purine nucleobase + 2-deoxy-alpha-D-ribose 1-phosphate
- Apt, Adenine/guanine phosphoribosyltransferases (COG0503; EC 2.4.2.7): METBO_RS00990 (WP_013643800.1, 190 aa)
  AMP + diphosphate = 5-phospho-alpha-D-ribose 1-diphosphate + adenine
Not found in this genome: DeoD (COG0813), HptA (COG0634), Hpt1 (COG2236)
